Organism: Mesorhizobium erdmanii. Proteins placed by automatic annotation (unreviewed entries).

Sub-pathway: betaine from betaine aldehyde
Step 1 of 1: betaine-aldehyde dehydrogenase (EC 1.2.1.8); choline dehydrogenase (EC 1.1.99.1). Genes: betA (EB233_24585, A0A6M7UJT9)
  betaine aldehyde + NAD(+) + H2O = glycine betaine + NADH + 2 H(+) [RHEA:15305]
  choline + A = betaine aldehyde + AH2 [RHEA:17433]
Step 1 of 1: betaine-aldehyde dehydrogenase (EC 1.2.1.8). Genes: betB (EB233_24590, A0A6M7UQN0)
  betaine aldehyde + NAD(+) + H2O = glycine betaine + NADH + 2 H(+) [RHEA:15305]
  betaine aldehyde + NADP(+) + H2O = glycine betaine + NADPH + 2 H(+) [RHEA:30067]

Not placed at a step:
Other members. Genes: betI (EB233_23150, A0A6M7ULT3), betI (EB233_24570, A0A6M7UN81)

Pathway: betaine biosynthesis via choline pathway (amine and polyamine biosynthesis) in Mesorhizobium erdmanii.
